Organism: Chlamydomonas reinhardtii
Source: ChlamyCyc 9.0 (computationally predicted pathway/genome database)

Reaction steps:
1. H2O + a phosphate monoester => phosphate + an alcohol (EC 3.1.3.2)
   enzyme: acid phosphatase / phosphotransferase, encoded by Cre03.g182150, Cre02.g089311, Cre14.g632767, Cre12.g543900, Cre06.g259650, Cre01.g002050, Cre16.g686500; evidence: computational

Genes (7): Cre03.g182150, Cre02.g089311, Cre14.g632767, Cre12.g543900, Cre06.g259650, Cre01.g002050, Cre16.g686500

The pathway described above is: phosphate acquisition

Identifier: PWY-6348
Pathway class: Phosphorus Compound Metabolism
Evidence: computational

Summary:
Supporting evidence for this pathway in Chlamydomonas reinhardtii: This pathway is on the list of Accept-If-Predicted Pathways (AIPP) generated for the COMET project, which includes pathways that are present widely throughout the plant kingdom. The AIPP list contains pathways that are automatically accepted if they are predicted for any plant species database. However, AIPP pathways are not automatically imported into databases if they are not predicted by the Pathologic program.

Summary from MetaCyc:

General Background

Plant growth and development requires macro and micronutrients, some of which are available only from external sources like the soil in which they grow. Phosphorous is one such essential macronutrient, it is usually absorbed and utilized by the plants in the form of phosphate (also known as inorganic phosphate, or Pi) [PMID 18713395]. Many soils are deficient in phosphate, leading to phosphate starvation for plants growing in them. Plants develop several strategies to overcome phosphate limitation, including morphological, biochemical and physiological responses to enhance the acquisition of this vital macronutrient. These combined responses enhance the chances of plants to survive the prospects of phosphate starvation. Due to continous leaching, ancient soils are known to become limited in the availability of phosphate. 

Once absorbed, the phosphate is utilized inside the cells at optimum cellular concentration for the various developmental and biochemical processes. Phosphate acquisition is a complicated process and has various modified routes. The phosphate homeostasis is maintained by acquisition, limited consumption and effective recycling, when the supply and demand is not equitable. The molecular basis for these strategies is being studied in a number of species [PMID 19168668]. The Gulf Ryegrass is an ideal model plant as it hyperaccumulates phosphate utilizing multiple acquisition and mobilization systems under varying phosphate regimes [PMID 1882180]. In some plants the chief enzymes that partcipate in the transport and recycling of phosphate are developmentally regulated [PMID 12021284]. 

About This Pathway

The Purple Acid Phosphatases (PAP's) are said to play a role in phosphate salvaging when cells are depleted or starved of phosphate and under oxidative stress. Thus PAP's are crucial for the cellular metabolism and energy transduction processes. PAP's have also been isolated from mammalian and fungal sources, although the physiological function of these enzymes has yet to be established [PMID 10510276]. Genes encoding such enzymes are also present in some bacteria, including cyanobacteria, but their role is not clear. It has been suggested that they prevent damage caused by generated by invaded host cells (mycobacteria) or by the light-harvesting complex (cyanobacteria) [PMID 11024303]. However, the enzyme of Burkholderia cenocepacia is induced by lack of phosphate and excreted from the cell, suggesting it may be involved in phosphate acquisition [PMID 19376213].

The PAP enzymes may exist in two forms: the inactive purple form, where the redox-active iron is in the ferric state, and the active pink form, where the iron is reduced to the ferrous state.The PAP's are expressed in a tissue specific manner and often exist as isozymes [PMID 16244908, 15375722]. The isozymes exhibit variation in molecular structure, substrate specficity and localization.

Some PAP's, such as alkaline peroxidase from Solanum lycopersicum, are multifunctional enzymes that have both a purple acid phosphatase and an alkaline peroxidase function. These enzymes are hypothesized to function in the production of reactive oxygen species (ROS) [PMID 12473124]. The phosphatase and oxygen radical-generating activities of PAP's are functionally independent, similar to those of mammalian PAP [PMID 11890682].
